One subsystem of AGORA2 Corynebacterium ulcerans BR AD22, a genome-scale metabolic model of Corynebacterium ulcerans BR AD22, version 2.01: 15 reactions and 14 genes.

- glycogen, structure 2 (glycogenin-1,6-{7[1,4-Glc], 4[1,4-Glc]}) + 8 H2O → 8 D-glucose + glycogen, structure 4 (glycogenin-1,6-{2[1,4-Glc], [1,4-Glc]}) in the extracellular space. Alpha-Amylase, Extracellular (Glygn2 -> Glygn4), no gene assigned. MetaNetX MNXR95833.
- glycogen, structure 4 (glycogenin-1,6-{2[1,4-Glc], [1,4-Glc]}) + H2O → D-glucose + glycogen, structure 5 (glycogenin-2[1,4-Glc]) in the extracellular space. Oligo-1, 6-Glucosidase (Glygn4 -> Glygn5), Extracellular, no gene assigned. MetaNetX MNXR102083.
- glycogen, structure 5 (glycogenin-2[1,4-Glc]) + H2O → Tyr-194 of apo-glycogenin protein (primer for glycogen synthesis) + Maltose in the extracellular space. Glucoamylase, Extracellular (Glygn5 -> Malt), no gene assigned. MetaNetX MNXR100033.
- Glycogen + phosphate → D-Glucose 1-phosphate in the cytosol. glycogen phosphorylase, encoded by CULC22_RS07415 or WP_013911819.1. MetaNetX MNXR93939.
- 3-Phospho-D-glyceroyl phosphate + D-Glucose 1-phosphate ⇌ 3-Phospho-D-glycerate + Alpha-D-Glucose 1,6-bisphosphate in the cytosol. 3 phospho D glyceroyl phosphate alpha D glucose 1 phosphate 6 phosphotransferase, encoded by CULC22_RS04715 or WP_013911309.1. MetaNetX MNXR33785.
- H2O + Maltose 6-phosphate → D-Glucose 6-phosphate + D-glucose in the cytosol. maltose-6-phosphate hydrolase (EC 3.2.1.122), no gene assigned. MetaNetX MNXR93691.
- D-Glucose 6-phosphate + UDPglucose → H+ + alpha,alpha-Trehalose 6-phosphate + UDP in the cytosol. alpha,alpha-trehalose-phosphate synthase (UDP-forming) (EC 2.4.1.15), encoded by CULC22_RS10060. MetaNetX MNXR69996.
- H2O + alpha,alpha-Trehalose 6-phosphate → phosphate + Trehalose in the cytosol. trehalose-phosphatase (EC 3.1.3.12), encoded by CULC22_RS10070. MetaNetX MNXR5121.
- Trehalose ⇌ Maltose in the cytosol. maltose trehalose isomerase (EC 5.4.99.16), encoded by CULC22_RS00340 or (CULC22_RS05735 or WP_013911502.1 or WP_013911501.1). MetaNetX MNXR3648.
- Maltose + maltotriose → D-glucose + Maltotetraose in the cytosol. Amylomaltase (maltotriose) (EC 2.4.1.25), encoded by CULC22_RS08265. MetaNetX MNXR94163.
- 2 Sucrose ⇌ 1F-beta-D-Fructosylsucrose + D-glucose in the cytosol. Sucrose:sucrose 1F-beta-D-fructosyltransferase, encoded by CULC22_RS09310 or WP_013912186.1.
- Maltose + Maltotetraose → D-glucose + maltopentaose in the cytosol. Amylomaltase (maltotetraose) (EC 2.4.1.25), encoded by CULC22_RS08265. MetaNetX MNXR94164.
- Maltose + maltopentaose → D-glucose + Maltohexaose in the cytosol. Amylomaltase (maltopentaose) (EC 2.4.1.25), encoded by CULC22_RS08265. MetaNetX MNXR94165.
- Maltose + Maltohexaose → D-glucose + maltoheptaose in the cytosol. Amylomaltase (maltohexaose) (EC 2.4.1.25), encoded by CULC22_RS08265. MetaNetX MNXR94166.
- H2O + Maltose → 2 D-glucose in the cytosol. Alpha-Glucosidase (EC 3.2.1.20), encoded by CULC22_RS00460. KEGG R00028; MetaNetX MNXR101350.

Genes: CULC22_RS08265, CULC22_RS04715, WP_013911309.1, CULC22_RS07415, WP_013911819.1, CULC22_RS00460, CULC22_RS00340, CULC22_RS05735, WP_013911502.1, WP_013911501.1, CULC22_RS09310, WP_013912186.1, CULC22_RS10070, CULC22_RS10060

Subsystem: Starch and sucrose metabolism